Fluorobenzoate degradation - Acetobacter orientalis
KEGG pathway aot00364
Organism: Acetobacter orientalis (Prokaryotes > Bacteria > Alphaproteobacteria > Acetobacter)
Derived from the reference map by orthology, which does not show that the pathway is active here.
Class: Metabolism > Xenobiotics biodegradation and metabolism

## Reactions
5-Fluoromuconolactone => 2-Maleylacetate. 5-Fluoromuconolactone + H2O <=> 2-Maleylacetate + Hydrofluoric acid (R08120, EC 3.1.1.45). Catalysed by carboxymethylenebutenolidase: AcetOri_orf01284.
4-Fluoromuconolactone => 2-Maleylacetate. 4-Fluoromuconolactone + H2O <=> 2-Maleylacetate + Hydrofluoric acid (R08121, EC 3.1.1.45). Catalysed by carboxymethylenebutenolidase: AcetOri_orf01284.
